Organism: Bordetella genomosp. 4. Proteins placed by automatic annotation (unreviewed entries).

Sub-pathway: 5-phospho-alpha-D-ribose 1-diphosphate from D-ribose 5-phosphate (route I)
Step 1 of 1: ribose-phosphate diphosphokinase (EC 2.7.6.1). Genes: prs (CAL20_22000, A0A261TLG2)
  D-ribose 5-phosphate + ATP = 5-phospho-alpha-D-ribose 1-diphosphate + AMP + H(+) [RHEA:15609]

Sub-pathway: 5-phospho-alpha-D-ribose 1-diphosphate from D-ribose 5-phosphate (route II)
Step 3 of 3: ribose 1,5-bisphosphate phosphokinase (EC 2.7.4.23). Genes: phnN (CAL20_06825, A0A261UA31)
  alpha-D-ribose 1,5-bisphosphate + ATP = 5-phospho-alpha-D-ribose 1-diphosphate + ADP [RHEA:20109]

Pathway: 5-phospho-alpha-D-ribose 1-diphosphate biosynthesis (metabolic intermediate biosynthesis) in Bordetella genomosp. 4.
